A KEGG organism pathway
Organism: Macadamia integrifolia (macadamia nut) (Eukaryotes > Plants > Eudicots > Protea family)
The steps and any description are KEGG's general ones. This genome's genes are matched to them by orthology.

## Reactions
- Lactosylceramide => Globotriaosylceramide. UDP-D-galactose + Lactosylceramide <=> UDP + Globotriaosylceramide (R05960, EC 2.4.1.228). Catalysed by lactosylceramide 4-alpha-galactosyltransferase: 122092467, 122093560.
- Globotriaosylceramide => Lactosylceramide. H2O + Globotriaosylceramide <=> D-Galactose + Lactosylceramide (R05961, EC 3.2.1.22). Catalysed by alpha-galactosidase: 122064997, 122069227, 122079295, 122079296.
- Globoside => Globotriaosylceramide. H2O + Globoside <=> N-Acetyl-D-galactosamine + Globotriaosylceramide (R05963, EC 3.2.1.52). Catalysed by hexosaminidase: 122060779, 122086463, 122088873.
- Globoside => IV4-alpha-Gal-Gb4Cer. UDP-D-galactose + Globoside <=> UDP + IV4-alpha-Gal-Gb4Cer (R11376, EC 2.4.1.228). Catalysed by lactosylceramide 4-alpha-galactosyltransferase: 122092467, 122093560.
- NORint => NOR2 antigen. UDP-D-galactose + NORint <=> UDP + NOR2 antigen (R11377, EC 2.4.1.228). Catalysed by lactosylceramide 4-alpha-galactosyltransferase: 122092467, 122093560.

Name of this pathway: Glycosphingolipid biosynthesis - globo and isoglobo series - Macadamia integrifolia (macadamia nut)
KEGG pathway ming00603
Class: Metabolism > Glycan biosynthesis and metabolism
